Organism: Microcaecilia unicolor. Proteins placed by automatic annotation (unreviewed entries).

Sub-pathway: FMN from riboflavin (ATP route)
Step 1 of 1: riboflavin kinase (EC 2.7.1.26). Genes: RFK (A0A6P7XH34)
  riboflavin + ATP = FMN + ADP + H(+) [RHEA:14357]

Pathway: FMN biosynthesis (cofactor biosynthesis) in Microcaecilia unicolor.
